RNA biosynthesis > RNA polymerase II-dependent transcription > transcription co-activation > TAF module shared with SAGA/TFIId complexes > component TAF6
Erigeron canadensis, MapMan bin assignment (PLAZA 5.0)

Identifier: 15.3.4.1.2
Parent bin: RNA biosynthesis > RNA polymerase II-dependent transcription > transcription co-activation > TAF module shared with SAGA/TFIId complexes

Genes assigned to this bin (2):
- ECA236G2991
- ECA234G4726
